MapMan bin: Solute transport > primary active transport > ABC superfamily > ABC2 family
Species: Davidia involucrata
Database: MapMan bin assignment (PLAZA 5.0)
Identifier: 24.1.3.2
Parent bin: Solute transport > primary active transport > ABC superfamily
Child terms with annotated genes: Solute transport > primary active transport > ABC superfamily > ABC2 family > subfamily ABCA transporter (5); Solute transport > primary active transport > ABC superfamily > ABC2 family > subfamily ABCG transporter (57)

Solute transport > primary active transport > ABC superfamily > ABC2 family > subfamily ABCA transporter (5):
- Dinv18665
- Dinv38679
- Dinv38680
- Dinv38681
- Dinv38683

Solute transport > primary active transport > ABC superfamily > ABC2 family > subfamily ABCG transporter (57):
- Dinv05148
- Dinv05811
- Dinv07103
- Dinv08321
- Dinv08844
- Dinv09010
- Dinv09012
- Dinv09013
- Dinv10357
- Dinv11585
- Dinv11596
- Dinv11743
- Dinv11897
- Dinv13004
- Dinv13218
- Dinv14975
- Dinv15083
- Dinv15456
- Dinv16531
- Dinv17968
- Dinv18030
- Dinv20805
- Dinv21235
- Dinv22161
- Dinv24175
- Dinv24385
- Dinv24501
- Dinv24502
- Dinv25080
- Dinv25943
- Dinv28638
- Dinv29356
- Dinv29519
- Dinv30197
- Dinv30440
- Dinv30441
- Dinv30546
- Dinv30547
- Dinv30548
- Dinv31390
- Dinv31655
- Dinv32701
- Dinv33161
- Dinv35673
- Dinv36167
- Dinv36235
- Dinv36411
- Dinv36593
- Dinv37227
- Dinv37302
- Dinv37425
- Dinv37982
- Dinv38071
- Dinv41108
- Dinv41563
- Dinv41807
- Dinv42582
